L-proline degradation into L-glutamate in Psophia crepitans

Class: Amino-acid degradation. Proteins placed by automatic annotation (unreviewed entries).

Sub-pathway: L-glutamate from L-proline
Step 2 of 2: L-glutamate gamma-semialdehyde dehydrogenase (EC 1.2.1.88). Genes: Aldh4a1 (PSOCRE_R13326, A0A7K9XAZ5)
  L-glutamate 5-semialdehyde + NAD(+) + H2O = L-glutamate + NADH + 2 H(+) [RHEA:30235]
